# Phototransduction - fly - Acanthopagrus latus (yellowfin seabream)
KEGG pathway alat04745
Organism: Acanthopagrus latus (yellowfin seabream) (Eukaryotes > Animals > Fishes > other Teleostei)
Derived from the reference map by orthology, which does not show that the pathway is active here.
Class: Organismal Systems > Sensory system

Phototransduction is the process that converts the signal of light (photons) into a change of membrane potential in photoreceptor cells. Drosophila visual signaling is initiated with the activation of rhodopsin by light. Rhodopsin is composed of a protein, opsin, covalently linked to a chromophore, 3-hydroxy-11-cis-retinal. Upon absorption of a light photon the chromophore is isomerized from the 11-cis to the all-trans configuration which induces a structural change that activates the opsin. This photoconversion activates heterotrimeric Gq protein via GTP-GDP exchange, releasing the G(alpha)q subunit. G(alpha)q activates PLC, generating InsP3 and DAG from PIP2. DAG may further release polyunsaturated fatty acids (PUFAs) via action of DAG lipase. This reaction leads to the opening of cation-selective channels (trp and trpl genes) and causes the depolarization of the photoreceptor cells. The transduction proteins rhodopsin, G(alpha)q, PLC, PKC, TRP, and TRPL are coordinated by a polymer of INAD scaffold proteins.

Interactions and regulation (reference wiring, genes placed by orthology)
- Key: -> activation, -| inhibition, => induced expression, =| repressed expression, --- binding, -+- dissociation, ..> indirect effect, -/- lost interaction, ... state change.
- calm1a group (calm1a, calm3a, calm1b, calml4b, calm2a, 119017931 [CALM], 119020694 [CALM]) --- myo3a/myo3b
- myo3a/myo3b --- actb1/actb2/119020270 [ACTB_G1]
- gng13a group (gng13a, gng13b, 119019628 [GNAQ], 119030309 [GNAQ]) -> plcb2 group (plcb2, plcb1l, plcb3, 119012330 [PLCB], 119034103 [PLCB])
- plcb2 group -> Diacylglycerol; D-myo-Inositol 1,4,5-trisphosphate
- Diacylglycerol -> prkcaa/si:ch73-374l24.1
- prkcaa/si:ch73-374l24.1 -> trpc4b/119031409 [TRPC4] (phosphorylation)
- D-myo-Inositol 1,4,5-trisphosphate -> itpr1b/119020522 [ITPR1]
- Arachidonate -> trpc4b/119031409 [TRPC4]
- Calcium cation -> prkcaa/si:ch73-374l24.1
- Calcium cation --- calm1a group
- Calcium cation ..> trpc4b/119031409 [TRPC4]

Genes
- grk3 (119029510): beta-adrenergic receptor kinase 2 [K00910; EC 2.7.11.15]
- calm1a (119005021): calmodulin-1a [K02183]
- calm3a (119007396): calmodulin 3a (phosphorylase kinase, delta) [K02183]
- calm1b (119012445): calmodulin-1b [K02183]
- 119017931: calmodulin-like protein 4 [K02183]
- 119020694: calglandulin-like isoform X1 [K02183]
- calml4b (119024515): calmodulin-like protein 4 isoform X1 [K02183]
- calm2a (119033670): calmodulin 2a (phosphorylase kinase, delta) isoform X1 [K02183]
- si:ch73-374l24.1 (119014663): protein kinase C alpha type isoform X1 [K02677; EC 2.7.11.13]
- prkcaa (119019491): protein kinase C, alpha, a isoform X1 [K02677; EC 2.7.11.13]
- 119009403: calcium/calmodulin-dependent protein kinase type II subunit gamma-like isoform X1 [K04515; EC 2.7.11.17]
- camk2b1 (119018931): calcium/calmodulin-dependent protein kinase (CaM kinase) II beta 1 isoform X1 [K04515; EC 2.7.11.17]
- camk2d2 (119022218): calcium/calmodulin-dependent protein kinase type II delta 2 chain isoform X1 [K04515; EC 2.7.11.17]
- 119026632: calcium/calmodulin-dependent protein kinase type II delta chain-like isoform X1 [K04515; EC 2.7.11.17]
- 119027066: calcium/calmodulin-dependent protein kinase type II delta 1 chain isoform X1 [K04515; EC 2.7.11.17]
- camk2b2 (119030185): calcium/calmodulin-dependent protein kinase type II subunit beta isoform X1 [K04515; EC 2.7.11.17]
- camk2a (119031491): calcium/calmodulin-dependent protein kinase type II subunit alpha isoform X1 [K04515; EC 2.7.11.17]
- camk2g2 (119033328): calcium/calmodulin-dependent protein kinase type II subunit gamma isoform X1 [K04515; EC 2.7.11.17]
- gng13a (119012714): guanine nucleotide-binding protein G(I)/G(S)/G(O) subunit gamma-13 [K04547]
- gng13b (119013244): guanine nucleotide-binding protein G(I)/G(S)/G(O) subunit gamma-13 [K04547]
- 119019628: guanine nucleotide-binding protein G(q) subunit alpha [K04634]
- 119030309: guanine nucleotide-binding protein G(q) subunit alpha-like isoform X1 [K04634]
- 119020522: inositol 1,4,5-trisphosphate receptor type 1 isoform X1 [K04958]
- itpr1b (119021190): inositol 1,4,5-trisphosphate receptor type 1 isoform X1 [K04958]
- trpc4b (119009001): transient receptor potential cation channel subfamily C member 4 [K04967]
- 119031409: transient receptor potential cation channel subfamily C member 4 [K04967]
- actb1 (119009432): actin, cytoplasmic 1 [K05692]
- actb2 (119013388): actin, cytoplasmic 2 [K05692]
- 119020270: actin, non-muscle 6.2 isoform X1 [K05692]
- plcb2 (119004923): 1-phosphatidylinositol 4,5-bisphosphate phosphodiesterase beta-2 [K05858; EC 3.1.4.11]
- 119012330: 1-phosphatidylinositol 4,5-bisphosphate phosphodiesterase beta-4-like [K05858; EC 3.1.4.11]
- plcb1l (119013046): 1-phosphatidylinositol 4,5-bisphosphate phosphodiesterase beta-1 isoform X1 [K05858; EC 3.1.4.11]
- plcb3 (119026637): 1-phosphatidylinositol 4,5-bisphosphate phosphodiesterase beta-3 [K05858; EC 3.1.4.11]
- 119034103: 1-phosphatidylinositol 4,5-bisphosphate phosphodiesterase beta-1 [K05858; EC 3.1.4.11]
- myo3a (119008952): myosin-IIIa isoform X1 [K08834; EC 2.7.11.1]
- myo3b (119026433): myosin-IIIb isoform X1 [K08834; EC 2.7.11.1]
- daglb (119009448): diacylglycerol lipase-beta [K13806; EC 3.1.1.116]
- dagla (119017614): diacylglycerol lipase-alpha isoform X1 [K13806; EC 3.1.1.116]
- ppef1 (119017978): serine/threonine-protein phosphatase with EF-hands 1 isoform X1 [K13807; EC 3.1.3.16]
- 119019095: serine/threonine-protein phosphatase with EF-hands 2 isoform X1 [K13807; EC 3.1.3.16]
- 119029999: serine/threonine-protein phosphatase with EF-hands 2-like [K13807; EC 3.1.3.16]
